Lipid metabolism > lipid degradation > phospholipase activities > phospholipase A2 activities > phospholipase A2 (pPLA2-II)
Oryza sativa ssp. japonica, MapMan bin assignment (PLAZA 5.0)

Identifier: 5.7.2.2.3
Parent bin: Lipid metabolism > lipid degradation > phospholipase activities > phospholipase A2 activities

Genes assigned to this bin (8):
Os08g0376550, LOC4333030, LOC4325111, LOC4345832, LOC4345831, LOC9270993, LOC4347298, LOC4350912
